Protein export - Plasmodium berghei
KEGG pathway pbe03060
Organism: Plasmodium berghei (Eukaryotes > Protists > Alveolates > Apicomplexans)
The steps and any description are KEGG's general ones. This genome's genes are matched to them by orthology.
Class: Genetic Information Processing > Folding, sorting and degradation

Genes:
PBANKA_0702300 (55148854): mitochondrial inner membrane protein OXA1, putative [K03217]
PBANKA_1313800 (55151479): signal recognition particle subunit SRP54, putative [K03106; EC 3.6.5.4]
PBANKA_1359000 (55151946): protein transport protein SEC61 subunit alpha, putative [K10956]
PBANKA_0709000 (55148921): protein transport protein SEC61 subunit beta, putative [K09481]
PBANKA_0306900 (55147992): Sec61-gamma subunit of protein translocation complex, putative [K07342]
PBANKA_1302200 (55151362): translocation protein SEC62, putative [K12275]
PBANKA_1417300 (55152204): translocation protein SEC63, putative [K09540]
PBANKA_0818900 (55149260): endoplasmic reticulum chaperone BiP, putative [K09490; EC 5.6.1.10]
PBANKA_0213100 (55147886): signal recognition particle subunit SRP9, putative [K03109]
PBANKA_0602200 (55148592): signal recognition particle subunit SRP14, putative [K03104]
PBANKA_1432000 (55152358): signal recognition particle subunit SRP19, putative [K03105]
PBANKA_1142500 (55150790): signal recognition particle receptor subunit alpha, putative [K13431]
PBANKA_1459900 (55152641): signal recognition particle receptor subunit beta, putative [K12272]
PBANKA_0717000 (55149001): arsenical pump-driving ATPase, putative [K01551; EC 7.3.2.7, 7.3.-.-]
PBANKA_1302500 (55151367): conserved protein, unknown function [K23387]
PBANKA_1011300 (55150033): signal peptidase complex subunit SPC1, putative [K12946; EC 3.4.-.-]
PBANKA_0417000 (55148287): signal peptidase complex subunit 3, putative [K12948; EC 3.4.-.-]
PBANKA_1346200 (55151810): signal peptidase complex catalytic subunit SEC11, putative [K13280; EC 3.4.21.89]
